Organism: Eucalyptus grandis
Source: MapMan bin assignment (PLAZA 5.0)

Genes assigned to this bin (1):
- LOC104421069 (N-(5'-phosphoribosyl)anthranilate isomerase 1, chloroplastic)

MapMan bin: Amino acid metabolism > biosynthesis > shikimate family > tryptophan > phosphoribosyanthranilate isomerase
Identifier: 4.1.5.3.3
Parent bin: Amino acid metabolism > biosynthesis > shikimate family > tryptophan
